Organism: Amborella trichopoda
Source: MapMan bin assignment (PLAZA 5.0)

Genes assigned to this bin (1):
- ATR1089G161

MapMan bin: Protein homeostasis > proteolysis > serine-type peptidase activities > mitochondrion Clp-type protease complex > chaperone component ClpX
Identifier: 19.4.2.8.2
Parent bin: Protein homeostasis > proteolysis > serine-type peptidase activities > mitochondrion Clp-type protease complex
